L-phenylalanine degradation in Larkinella terrae

Class: Amino-acid degradation. Proteins placed by automatic annotation (unreviewed entries).

Other members. Genes: fahA (GJJ30_00625, A0A7K0EE93)
